# Thalassospira australica ABH-489

Carbohydrate-active enzymes of this genome, by CAZy family (locus or protein name [GenBank protein]).
Taxonomy ID: 1528106
Lineage: cellular organisms; Bacteria; Pseudomonadati; Pseudomonadota; Alphaproteobacteria; Rhodospirillales; Thalassospiraceae; Thalassospira
Glycoside Hydrolases (GH) in 16 proteins; GlycosylTransferases (GT) in 40 proteins; Carbohydrate Esterases (CE) in 3 proteins; Carbohydrate-Binding Modules (CBM) in 3 proteins

GH1 (1): LG297_20615 [XKE88297.1]
GH3 (1): LG297_09610 (NagZ) [XKE90248.1]
GH13 (2): LG297_05825 [XKE89526.1]; LG297_11380 [XKE86534.1]
GH23 (2): LG297_17470 [XKE87695.1]; LG297_10430 [XKE90408.1]
GH43+CBM91 (1): LG297_18185 [XKE87830.1]
GH51 (1): LG297_05730 [XKE89507.1]
GH73 (1): LG297_20100 [XKE88197.1]
GH102 (1): LG297_20360 [XKE88246.1]
GH103 (1): LG297_09935 [XKE90311.1]
GH114 (1): LG297_20955 [XKE88362.1]
GH186 (2): LG297_03175 [XKE89009.1]; LG297_19465 [XKE88077.1]
GH191 (1): LG297_13500 [XKE86933.1]
GHnc (1): LG297_14260 [XKE87081.1]
GT1 (2): LG297_08895 [XKE90119.1]; LG297_08915 [XKE90123.1]
GT2 (8): LG297_08545 [XKE90049.1]; LG297_19460 (MdoH) [XKE88076.1]; LG297_08760 [XKE90092.1]; LG297_04385 (fragment) [XKE89247.1]; LG297_19940 [XKE90567.1]; LG297_15495 [XKE87314.1]; LG297_20070 [XKE88192.1]; LG297_12300 [XKE86711.1]
GT4 (15): LG297_08905 (fragment) [XKE90121.1]; LG297_19745 [XKE88133.1]; LG297_04410 [XKE89252.1]; LG297_03275 [XKE89029.1]; LG297_11655 [XKE86583.1]; LG297_04380 [XKE89246.1]; LG297_08900 [XKE90120.1]; LG297_08770 [XKE90094.1]; LG297_19725 [XKE88129.1]; LG297_08795 [XKE90099.1]; LG297_08735 [XKE90087.1]; LG297_19240 [XKE88032.1]; LG297_04405 [XKE89251.1]; LG297_19740 [XKE88132.1]; LG297_19730 [XKE88130.1]
GT9 (2): LG297_15500 [XKE87315.1]; LG297_19235 [XKE88031.1]
GT19 (1): LG297_10585 (LpxB) [XKE90439.1]
GT26 (1): LG297_04415 (fragment) [XKE89253.1]
GT28 (1): LG297_16010 (MurG) [XKE87413.1]
GT30 (1): LG297_03255 [XKE89025.1]
GT41 (2): LG297_08535 [XKE90047.1]; LG297_07360 [XKE89826.1]
GT51 (3): LG297_13325 [XKE86901.1]; LG297_00070 [XKE88413.1]; LG297_00075 [XKE88414.1]
GT81 (1): LG297_11360 [XKE86530.1]
GT119 (2): LG297_15980 (FtsW) [XKE87407.1]; LG297_05490 (RodA) [XKE89462.1]
GTnc (1): LG297_08790 [XKE90098.1]
CE4 (1): LG297_18520 (PuuE) [XKE87893.1]
CE9 (1): LG297_09740 (NagA) [XKE90273.1]
CE11 (1): LG297_16070 (LpxC) [XKE87424.1]
CBM50 (2): LG297_04255 [XKE89222.1]; LG297_09665 [XKE90258.1]